A KEGG organism pathway
Organism: Mycobacterium simiae (Prokaryotes > Bacteria > Actinomycetota > Mycobacterium)
The steps and any description are KEGG's general ones. This genome's genes are matched to them by orthology.

## Reaction sequence 1
1) D-Fructose 6-phosphate <=> D-Mannose 6-phosphate. D-Mannose 6-phosphate <=> D-Fructose 6-phosphate (R00772, EC 5.3.1.8). Catalysed by mannose-6-phosphate isomerase: manA (MSIM_13010).
2) D-Mannose 6-phosphate <=> D-Mannose 1-phosphate (R01818, EC 5.4.2.8). Catalysed by phosphomannomutase: manB (MSIM_13030), pmmB (MSIM_13860).
3) D-Mannose 1-phosphate => GDP-mannose. GTP + D-Mannose 1-phosphate <=> Diphosphate + GDP-mannose (R00885, EC 2.7.7.13). Catalysed by mannose-1-phosphate guanylyltransferase: rmlA2 (MSIM_13120).

## Reaction sequence 2
1) GDP-mannose => GDP-4-dehydro-6-deoxy-D-mannose. GDP-mannose <=> GDP-4-dehydro-6-deoxy-D-mannose + H2O (R00888, EC 4.2.1.47). Catalysed by GDPmannose 4,6-dehydratase: gmdA (MSIM_01660).
2) GDP-4-dehydro-6-deoxy-D-mannose => GDP-L-fucose. GDP-L-fucose + NADP+ <=> GDP-4-dehydro-6-deoxy-D-mannose + NADPH + H+ (R05692, EC 1.1.1.271). Catalysed by GDP-L-fucose synthase: epiA (MSIM_01650).

## Further reactions
D-Fructose => D-Fructose 6-phosphate. ATP + D-Fructose <=> ADP + D-Fructose 6-phosphate (R00760, EC 2.7.1.4). Catalysed by fructokinase: MSIM_34510.
D-Fructose 6-phosphate => D-Fructose 1,6-bisphosphate. ATP + D-Fructose 6-phosphate <=> ADP + D-Fructose 1,6-bisphosphate (R00756, EC 2.7.1.11). Catalysed by ATP-dependent phosphofructokinase / diphosphate-dependent phosphofructokinase: pfkA (MSIM_08380).
D-Fructose 1,6-bisphosphate => D-Fructose 6-phosphate. D-Fructose 1,6-bisphosphate + H2O <=> D-Fructose 6-phosphate + Orthophosphate (R00762, EC 3.1.3.11). Catalysed by fructose-1,6-bisphosphatase II: glpX (MSIM_37350); fructose-bisphosphatase: gpm2 (MSIM_12270).
D-Fructose 6-phosphate <=> D-Fructose 1,6-bisphosphate. Diphosphate + D-Fructose 6-phosphate <=> Orthophosphate + D-Fructose 1,6-bisphosphate (R00764, EC 2.7.1.90). Catalysed by ATP-dependent phosphofructokinase / diphosphate-dependent phosphofructokinase: pfkA.
D-Fructose 1,6-bisphosphate <=> D-Glyceraldehyde 3-phosphate. D-Fructose 1,6-bisphosphate <=> Glycerone phosphate + D-Glyceraldehyde 3-phosphate (R01068, EC 4.1.2.13). Catalysed by fructose-bisphosphate aldolase, class I: MSIM_23370; fructose-bisphosphate aldolase, class II: fba (MSIM_18880).
D-Glyceraldehyde 3-phosphate <=> Glycerone phosphate (R01015, EC 5.3.1.1). Catalysed by triosephosphate isomerase (TIM): tpiA (MSIM_02390).
D-Fructose 1-phosphate <=> Glycerone phosphate + D-Glyceraldehyde (R02568, EC 4.1.2.13). Catalysed by fructose-bisphosphate aldolase, class I: MSIM_23370; fructose-bisphosphate aldolase, class II: fba.
L-Fuculose 1-phosphate => (S)-Lactaldehyde + Glycerone phosphate. L-Fuculose 1-phosphate <=> Glycerone phosphate + (S)-Lactaldehyde (R02262, EC 4.1.2.17). Catalysed by L-fuculose-phosphate aldolase: MSIM_03520, fucA (MSIM_15620).
D-Allose 6-phosphate <=> D-Allulose 6-phosphate (R09030, EC 5.3.1.6). Catalysed by ribose 5-phosphate isomerase B: rpiB (MSIM_41630).
Mannitol <=> D-Fructose. Mannitol + NAD+ <=> D-Fructose + NADH + H+ (R00868, EC 1.1.1.67). Catalysed by mannitol 2-dehydrogenase: MSIM_34520, mtlD (MSIM_34540).
D-Mannitol 1-phosphate <=> Mannitol. D-Mannitol 1-phosphate + H2O <=> Mannitol + Orthophosphate (R02167, EC 3.1.3.22). Catalysed by mannitol-1-/sugar-/sorbitol-6-phosphatase: MSIM_43830.

This pathway is Fructose and mannose metabolism - Mycobacterium simiae.
KEGG pathway msim00051
Class: Metabolism > Carbohydrate metabolism

## Modules complete in this genome
GDP-L-Fuc biosynthesis, GDP-Man => GDP-L-Fuc (M01016)
GDP-Man biosynthesis, Fru-6P => GDP-Man (M01000)
